MapMan bin: RNA processing > organelle machinery > RNA modification > C-to-U RNA editing > PPR-type RNA editing factor activities > RNA editing factor (OTP90)
Species: Lupinus albus
Database: MapMan bin assignment (PLAZA 5.0)
Identifier: 16.11.3.3.4.57
Parent bin: RNA processing > organelle machinery > RNA modification > C-to-U RNA editing > PPR-type RNA editing factor activities

Genes assigned to this bin (1):
- Lalb_Chr06g0169521
